# A6KLF9
Organism: Rattus norvegicus (translated from human by orthology)
Identifier: A6KLF9

Regulation collected from pathway and interaction resources:
A6IZS7 inhibits A6KLF9 [BioGRID, DIP, HINT, HPRD, IntAct, Lit-BM-17, SPIKE, Wang; PMID 15257290, 17261582, 18617514, 19906994, 22581055, 11125146, 14993212, 16482215, 17318181, 18162579, 21543332, 26496610, 33961781, 15232106, 27107012, 14578910, 15138268, 15855168, 18184650, 20980834, 17145710]
A0A8I5ZXM5 activates A6KLF9 [PhosphoSite, RLIMS-P, SIGNOR, Sparser, iPTMnet; PMID 23695679, 26380219, 30241373]
Mcidas inhibits A6KLF9 [HINT, IntAct, KEGG-MEDICUS; PMID 21543332, 24064211, 33961781]
E2f2 activates A6KLF9 [ACSN, SPIKE; PMID 14990995, 18319725]
E2f3 activates A6KLF9 [ACSN, SPIKE; PMID 14990995, 18319725]
E2f4 activates A6KLF9 [ACSN, SPIKE; PMID 14990995, 18319725]
E2f5 inhibits A6KLF9 [ACSN, SPIKE; PMID 14990995, 18319725]
A0A0G2K3W8 inhibits A6KLF9 [HINT, SIGNOR; PMID 34599168]
Abl1 activates A6KLF9 [PhosphoSite, REACH, RLIMS-P, SIGNOR, Sparser; PMID 24789045]
Csnk2a1 (Casein kinase II subunit alpha) acts on A6KLF9 [PhosphoSite, iPTMnet; PMID 22615398]
A0A0G2JSI8 regulates transcription of A6KLF9 [HTRIdb; PMID 20610535]
E2f4 induces transcription of A6KLF9 [GEREDB, PAZAR, TFactS, DoRothEA confidence A; PMID 14990995]
Binding partners, no direction known: A0A0G2K2H2 [HPRD, Lit-BM-17, SPIKE; PMID 15232106, 16189514]; A0A0G2K483 [HPRD, SPIKE; PMID 14973489, 16713569]; A0A8I6G4X0 [HINT, HPRD; PMID 14973488, 22615398]; A6HMD0 [HINT, HPRD; PMID 14973489, 22615398]; A6KCY8 [HINT, HPRD, IntAct; PMID 14973489, 22615398]; Ccdc146 [HINT, HuRI, IntAct; PMID 33961781, 25416956, 31515488, 32296183]; Cdkn2b [HINT, HPRD, Lit-BM-17, SPIKE; PMID 27229929, 15232106, 17145710]; Mcm6 [HPRD, Lit-BM-17, SPIKE; PMID 15232106, 16189514]